One subsystem of EMBL GEMs Bosea lupini LMG 26383 CCUG 61248 R 45681, a genome-scale metabolic model of Bosea lupini LMG 26383 CCUG 61248 R 45681: 10 reactions and 1 gene.
The model file names no subsystems; reactions are grouped by the subsystem or pathway that their identifiers have in BiGG, VMH, KEGG or MetaCyc, so a group may be only a fragment of its pathway.

1. FASm220
   3 H+ + (S)-Methylmalonyl-CoA + 2 Nicotinamide adenine dinucleotide phosphate - reduced + Arachidic acid => CO2 + Coenzyme A + H2O + 2 Nicotinamide adenine dinucleotide phosphate + Methyl behenic acid  (cytosol)
   Genes: WP_091831370.1

2. FASm240
   3 H+ + (S)-Methylmalonyl-CoA + 2 Nicotinamide adenine dinucleotide phosphate - reduced + Methyl behenic acid => CO2 + Coenzyme A + H2O + 2 Nicotinamide adenine dinucleotide phosphate + Dimethyl lignoceric acid  (cytosol)
   Genes: WP_091831370.1

3. FASm260
   3 H+ + (S)-Methylmalonyl-CoA + 2 Nicotinamide adenine dinucleotide phosphate - reduced + Dimethyl lignoceric acid => CO2 + Coenzyme A + H2O + 2 Nicotinamide adenine dinucleotide phosphate + Tri-methyl hexacosanoate  (cytosol)
   Genes: WP_091831370.1

4. FASm280
   3 H+ + (S)-Methylmalonyl-CoA + 2 Nicotinamide adenine dinucleotide phosphate - reduced + Tri-methyl hexacosanoate => CO2 + Coenzyme A + H2O + 2 Nicotinamide adenine dinucleotide phosphate + Tetra-methyl octacosanoate  (cytosol)
   Genes: WP_091831370.1

5. PDIMAS
   2 H+ + 2 Tetra-methyl octacosanoate + Phthiocerol A => 2 H2O + Phthiocerol dimycocerosate A (Mtb)  (cytosol)

6. GGLUCT2
   5 L Glutamyl L alanine => L-Alanine + 5-Oxoproline  (cytosol)

7. PREPTHS
   14 H+ + 2 Malonyl-CoA + 2 (S)-Methylmalonyl-CoA + 10 Nicotinamide adenine dinucleotide phosphate - reduced + Eicosanoyl-ACP (n-C20:0) => 2 CO2 + 4 Coenzyme A + 5 H2O + 10 Nicotinamide adenine dinucleotide phosphate + Phthiocerol precursor bound ACP  (cytosol)

8. PREPHACPH
   H2O + Phthiocerol precursor bound ACP => Acyl carrier protein + H+ + Phthiocerol precursor  (cytosol)

9. PHTHDLS
   H+ + Phthiocerol precursor => CO2 + Phthiodolone  (cytosol)

10. PHTHS
   S-Adenosyl-L-methionine + Nicotinamide adenine dinucleotide phosphate - reduced + Phthiodolone => S-Adenosyl-L-homocysteine + Nicotinamide adenine dinucleotide phosphate + Phthiocerol A  (cytosol)

Subsystem: Membrane Metabolism